Organism: Secale cereale
Source: MapMan bin assignment (PLAZA 5.0)

Genes assigned to this bin (1):
- GWHGASIY024535

MapMan bin: Protein homeostasis > autophagy > nucleation complexes > phosphatidylinositol 3-kinase component VPS34/PI3K
Identifier: 19.3.2.1
Parent bin: Protein homeostasis > autophagy > nucleation complexes
